Biotin metabolism - Alysiella crassa
KEGG pathway acrs00780
Organism: Alysiella crassa (Prokaryotes > Bacteria > Betaproteobacteria > Alysiella)
Genes are placed on KEGG's reference pathway by orthology. The organism may not use every step.
Class: Metabolism > Metabolism of cofactors and vitamins

Biotin (vitamin H or vitamin B7) is the essential cofactor of biotin-dependent carboxylases, such as pyruvate carboxylase and acetyl-CoA carboxylase. Mammals cannot synthesize biotin, while in bacteria, fungi, and plants it is synthesized from pimelate thioester through different pathways. In E. coli and many organisms, pimelate thioester is derived from malonyl-ACP. The pathway starts with the methylation to malonyl-ACP methyl ester, followed by the fatty acid chain elongation cycle to form pimeloyl-ACP methyl ester, which is then demethylated to form pimeloyl-ACP. Pimeloyl-ACP is converted to biotin through the final four steps in the biotin bicyclic ring assembly, which are conserved among biotin-producing organisms. In B. subtilis, biotin is derived from pimeloyl-ACP formed by oxidative cleavage of long-chain acyl-ACPs. Some bacteria synthesize biotin from pimeloyl-CoA derived from pimelate. Biotin is covalently attached to biotin-dependent carboxylase by biotin protein ligase, also known as holocarboxylase synthase in mammals, to form an active holocarboxylase. After degradation of the biotinylated carboxylase into biocytin, it is further degraded by biotinidase to release free biotin, which is recycled in holocarboxylase synthesis. Biotin is catabolized by beta-oxidation of the valeric acid side chain or oxidation of sulfur in the heterocyclic ring.

## Pimeloyl-ACP biosynthesis, BioC-BioH pathway, malonyl-ACP => pimeloyl-ACP (module M00572, complete in this genome)
(1) Malonyl-[acyl-carrier protein] => Malonyl-[acp] methyl ester. S-Adenosyl-L-methionine + Malonyl-[acyl-carrier protein] <=> S-Adenosyl-L-homocysteine + Malonyl-[acp] methyl ester (R09543, EC 2.1.1.197). Catalysed by malonyl-CoA O-methyltransferase: LVJ80_02035.
(2) Malonyl-[acp] methyl ester => 3-Ketoglutaryl-[acp] methyl ester. Malonyl-[acp] methyl ester + Malonyl-[acyl-carrier protein] <=> 3-Ketoglutaryl-[acp] methyl ester + CO2 + Acyl-carrier protein (R10115, EC 2.3.1.179, 2.3.1.41). Catalysed by 3-oxoacyl-[acyl-carrier-protein] synthase I: LVJ80_09815; 3-oxoacyl-[acyl-carrier-protein] synthase II: fabF (LVJ80_00735), LVJ80_09830.
(3) 3-Ketoglutaryl-[acp] methyl ester => 3-Hydroxyglutaryl-[acp] methyl ester. 3-Ketoglutaryl-[acp] methyl ester + NADPH + H+ <=> 3-Hydroxyglutaryl-[acp] methyl ester + NADP+ (R10116, EC 1.1.1.100). Catalysed by 3-oxoacyl-[acyl-carrier protein] reductase: fabG (LVJ80_05180), fabG (LVJ80_09805).
(4) 3-Hydroxyglutaryl-[acp] methyl ester => Enoylglutaryl-[acp] methyl ester. 3-Hydroxyglutaryl-[acp] methyl ester <=> Enoylglutaryl-[acp] methyl ester + H2O (R10117, EC 4.2.1.59). Catalysed by 3-hydroxyacyl-[acyl-carrier-protein] dehydratase: fabZ (LVJ80_03120).
(5) Enoylglutaryl-[acp] methyl ester => Glutaryl-[acp] methyl ester. Enoylglutaryl-[acp] methyl ester + NADPH + H+ <=> Glutaryl-[acp] methyl ester + NADP+ (R10118, EC 1.3.1.10). Catalysed by enoyl-[acyl-carrier protein] reductase I: fabI (LVJ80_12795).
(6) Glutaryl-[acp] methyl ester => 3-Ketopimeloyl-[acp] methyl ester. Glutaryl-[acp] methyl ester + Malonyl-[acyl-carrier protein] <=> 3-Ketopimeloyl-[acp] methyl ester + CO2 + Acyl-carrier protein (R10119, EC 2.3.1.179, 2.3.1.41). Catalysed by 3-oxoacyl-[acyl-carrier-protein] synthase I: LVJ80_09815; 3-oxoacyl-[acyl-carrier-protein] synthase II: fabF, LVJ80_09830.
(7) 3-Ketopimeloyl-[acp] methyl ester => 3-Hydroxypimeloyl-[acp] methyl ester. 3-Ketopimeloyl-[acp] methyl ester + NADPH + H+ <=> 3-Hydroxypimeloyl-[acp] methyl ester + NADP+ (R10120, EC 1.1.1.100). Catalysed by 3-oxoacyl-[acyl-carrier protein] reductase: fabG.
(8) 3-Hydroxypimeloyl-[acp] methyl ester => Enoylpimeloyl-[acp] methyl ester. 3-Hydroxypimeloyl-[acp] methyl ester <=> Enoylpimeloyl-[acp] methyl ester + H2O (R10121, EC 4.2.1.59). Catalysed by 3-hydroxyacyl-[acyl-carrier-protein] dehydratase: fabZ.
(9) Enoylpimeloyl-[acp] methyl ester => Pimeloyl-[acyl-carrier protein] methyl ester. Enoylpimeloyl-[acp] methyl ester + NADPH + H+ <=> Pimeloyl-[acyl-carrier protein] methyl ester + NADP+ (R10122, EC 1.3.1.10). Catalysed by enoyl-[acyl-carrier protein] reductase I: fabI.
(10) Pimeloyl-[acyl-carrier protein] methyl ester => Pimeloyl-[acyl-carrier protein]. Pimeloyl-[acyl-carrier protein] methyl ester + H2O <=> Pimeloyl-[acyl-carrier protein] + Methanol (R09725, EC 3.1.1.85). Catalysed by pimeloyl-[acyl-carrier protein] methyl ester esterase: bioH (LVJ80_03160).

## Further reactions
* Biotin => Biotinyl-5'-AMP. ATP + Biotin <=> Diphosphate + Biotinyl-5'-AMP (R01074, EC 6.3.4.15). Catalysed by biotin---[acetyl-CoA-carboxylase] ligase / type III pantothenate kinase: LVJ80_07775.
* Biotinyl-5'-AMP => Holo-[carboxylase]. Biotinyl-5'-AMP + Apo-[carboxylase] <=> AMP + Holo-[carboxylase] (R05145, EC 6.3.4.15). Catalysed by biotin---[acetyl-CoA-carboxylase] ligase / type III pantothenate kinase: LVJ80_07775.

## Modules complete in this genome
* Pimeloyl-ACP biosynthesis, BioC-BioH pathway, malonyl-ACP => pimeloyl-ACP (M00572)
